3-deoxy-D-manno-octulosonate biosynthesis in Flavobacterium araucananum

Class: Carbohydrate biosynthesis. Proteins placed by automatic annotation (unreviewed entries).

Sub-pathway: 3-deoxy-D-manno-octulosonate from D-ribulose 5-phosphate
Step 2 of 3: 3-deoxy-8-phosphooctulonate synthase (EC 2.5.1.55). Genes: B0A64_11060 (A0A227P9P7)
  D-arabinose 5-phosphate + phosphoenolpyruvate + H2O = 3-deoxy-alpha-D-manno-2-octulosonate-8-phosphate + phosphate [RHEA:14053]
